Pathway: One carbon pool by folate - Xanthomonas medicagonis
KEGG pathway xmd00670
Organism: Xanthomonas medicagonis (Prokaryotes > Bacteria > other Gammaproteobacteria > Xanthomonas)
The steps and any description are KEGG's general ones. This genome's genes are matched to them by orthology.
Only part of this genome's gene assignments is listed here.
Class: Metabolism > Metabolism of cofactors and vitamins

[Cysteine biosynthesis, homocysteine + serine => cysteine (module M00338, complete in this genome)]
1. L-Serine + L-Homocysteine => L-Cystathionine. L-Serine + L-Homocysteine <=> L-Cystathionine + H2O (R01290, EC 4.2.1.22). Catalysed by cystathionine beta-synthase: AB3X07_19410.
2. L-Cystathionine => L-Cysteine. L-Cystathionine + H2O <=> L-Cysteine + Ammonia + 2-Oxobutanoate (R01001, EC 4.4.1.1). Catalysed by cystathionine gamma-lyase: AB3X07_19405.

[Methionine degradation (module M00035, partly present)]
1. L-Methionine => S-Adenosyl-L-methionine. Orthophosphate + Diphosphate + S-Adenosyl-L-methionine <=> ATP + L-Methionine + H2O (R00177, EC 2.5.1.6). Catalysed by S-adenosylmethionine synthetase: metK (AB3X07_18560).
2. S-Adenosyl-L-methionine => S-Adenosyl-L-homocysteine. Reaction R04858.
3. S-Adenosyl-L-homocysteine => L-Homocysteine. S-Adenosyl-L-homocysteine + H2O <=> Adenosine + L-Homocysteine (R00192, EC 3.13.2.1). Catalysed by adenosylhomocysteinase: ahcY (AB3X07_18600).
4. L-Serine + L-Homocysteine => L-Cystathionine. Reaction R01290 (AB3X07_19410), as in step 1 of module M00338.

[C1-unit interconversion, prokaryotes (module M00140, partly present)]
1. Tetrahydrofolate <=> 5,10-Methylenetetrahydrofolate. 5,10-Methylenetetrahydrofolate + Glycine + H2O <=> Tetrahydrofolate + L-Serine (R00945, EC 2.1.2.1). Catalysed by glycine hydroxymethyltransferase: glyA (AB3X07_18940).
2. 5,10-Methylenetetrahydrofolate <=> 5,10-Methenyltetrahydrofolate. 5,10-Methylenetetrahydrofolate + NADP+ <=> 5,10-Methenyltetrahydrofolate + NADPH (R01220, EC 1.5.1.5). Catalysed by methylenetetrahydrofolate dehydrogenase (NADP+) / methenyltetrahydrofolate cyclohydrolase: folD (AB3X07_10150).
3. 5,10-Methenyltetrahydrofolate <=> 10-Formyltetrahydrofolate. 5,10-Methenyltetrahydrofolate + H2O <=> 10-Formyltetrahydrofolate + H+ (R01655, EC 3.5.4.9). Catalysed by methylenetetrahydrofolate dehydrogenase (NADP+) / methenyltetrahydrofolate cyclohydrolase: folD.
4. 10-Formyltetrahydrofolate <=> Tetrahydrofolate. Reaction R00943.

[Further reactions]
  5-Methyltetrahydrofolate <=> Tetrahydrofolate. 5-Methyltetrahydrofolate + L-Homocysteine <=> Tetrahydrofolate + L-Methionine (R00946, EC 2.1.1.13). Catalysed by 5-methyltetrahydrofolate--homocysteine methyltransferase: metH (AB3X07_09535), AB3X07_09540.
  Tetrahydrofolate <=> 5,10-Methylenetetrahydrofolate. [Protein]-S8-aminomethyldihydrolipoyllysine + Tetrahydrofolate <=> Dihydrolipoylprotein + 5,10-Methylenetetrahydrofolate + Ammonia (R04125, EC 2.1.2.10). Catalysed by glycine cleavage system T protein (aminomethyltransferase): gcvT (AB3X07_07020).
  5,10-Methylenetetrahydrofolate <=> Dihydrofolate. dUMP + 5,10-Methylenetetrahydrofolate <=> Dihydrofolate + dTMP (R02101, EC 2.1.1.45). Catalysed by thymidylate synthase: AB3X07_18400.
  Dihydrofolate <=> Tetrahydrofolate. Tetrahydrofolate + NAD+ <=> Dihydrofolate + NADH + H+ (R00936, EC 1.5.1.3). Catalysed by dihydrofolate reductase: AB3X07_18395.
  Dihydrofolate <=> Tetrahydrofolate. Tetrahydrofolate + NADP+ <=> Dihydrofolate + NADPH + H+ (R00939, EC 1.5.1.3). Catalysed by dihydrofolate reductase: AB3X07_18395.
  5,10-Methylenetetrahydrofolate => 5-Methyltetrahydrofolate. 5-Methyltetrahydrofolate + NAD+ <=> 5,10-Methylenetetrahydrofolate + NADH + H+ (R07168, EC 1.5.1.54). Catalysed by methylenetetrahydrofolate reductase (NADH): metF (AB3X07_18695).
  5,10-Methenyltetrahydrofolate => Folinic acid. Folinic acid <=> 5,10-Methenyltetrahydrofolate + H2O (R02300, EC 2.1.2.10). Catalysed by glycine cleavage system T protein (aminomethyltransferase): gcvT.
  Folinic acid => 5,10-Methenyltetrahydrofolate. ATP + Folinic acid + H+ <=> ADP + Orthophosphate + 5,10-Methenyltetrahydrofolate (R02301, EC 6.3.3.2). Catalysed by 5-formyltetrahydrofolate cyclo-ligase: AB3X07_05155.
  5,10-Methenyltetrahydrofolate => Tetrahydrofolate. 5'-Phosphoribosylglycinamide + 5,10-Methenyltetrahydrofolate + H2O <=> 5'-Phosphoribosyl-N-formylglycinamide + Tetrahydrofolate (R04326, EC 2.1.2.2). Catalysed by phosphoribosylglycinamide formyltransferase 1: purN (AB3X07_07565).
  10-Formyltetrahydrofolate => Tetrahydrofolate. 10-Formyltetrahydrofolate + H2O <=> Formate + Tetrahydrofolate (R00944, EC 3.5.1.10). Catalysed by formyltetrahydrofolate deformylase: purU (AB3X07_21760).
  10-Formyltetrahydrofolate <=> Tetrahydrofolate. 10-Formyltetrahydrofolate + 5'-Phosphoribosylglycinamide <=> Tetrahydrofolate + 5'-Phosphoribosyl-N-formylglycinamide (R04325, EC 2.1.2.2). Catalysed by phosphoribosylglycinamide formyltransferase 1: purN.
  10-Formyltetrahydrofolate <=> Tetrahydrofolate. 10-Formyltetrahydrofolate + 1-(5'-Phosphoribosyl)-5-amino-4-imidazolecarboxamide <=> Tetrahydrofolate + 1-(5'-Phosphoribosyl)-5-formamido-4-imidazolecarboxamide (R04560, EC 2.1.2.3). Catalysed by phosphoribosylaminoimidazolecarboxamide formyltransferase / IMP cyclohydrolase: purH (AB3X07_20625).
  L-Homocysteine => L-Methionine. S-Methyl-L-methionine + L-Homocysteine <=> 2 L-Methionine (R11063, EC 2.1.1.10). Catalysed by homocysteine S-methyltransferase: mmuM (AB3X07_15410).
  Folate => Tetrahydrofolate. Tetrahydrofolate + 2 NAD+ <=> Folate + 2 NADH + 2 H+ (R00937, EC 1.5.1.3). Catalysed by dihydrofolate reductase: AB3X07_18395.
  Folate => Tetrahydrofolate. Tetrahydrofolate + 2 NADP+ <=> Folate + 2 NADPH + 2 H+ (R00940, EC 1.5.1.3). Catalysed by dihydrofolate reductase: AB3X07_18395.
  Folate <=> Dihydrofolate. Dihydrofolate + NAD+ <=> Folate + NADH + H+ (R02235, EC 1.5.1.3). Catalysed by dihydrofolate reductase: AB3X07_18395.
  Folate <=> Dihydrofolate. Dihydrofolate + NADP+ <=> Folate + NADPH + H+ (R02236, EC 1.5.1.3). Catalysed by dihydrofolate reductase: AB3X07_18395.

[Other genes on the map]
  gcvP (AB3X07_16535): (GenBank) aminomethyl-transferring glycine dehydrogenase [K00281; EC 1.4.4.2]
  lpdA (AB3X07_09395): (GenBank) dihydrolipoyl dehydrogenase [K00382; EC 1.8.1.4]
  lpdA (AB3X07_19700): (GenBank) dihydrolipoyl dehydrogenase [K00382; EC 1.8.1.4]
  gcvH (AB3X07_07025): glycine cleavage system H protein [K02437]

[Modules complete in this genome]
  Tetrahydrofolate biosynthesis, GTP => THF (M00126)
  Cysteine biosynthesis, homocysteine + serine => cysteine (M00338)
  Glycine cleavage system (M00621)
